Coenzyme F420 biosynthesis in Actinophytocola xinjiangensis

Class: Cofactor biosynthesis. Proteins placed by automatic annotation (unreviewed entries).

Member: phosphoenolpyruvate guanylyltransferase (EC 2.7.7.105). Genes: fbiD (BLA60_23495, A0A7Z0WKJ6)
  phosphoenolpyruvate + GTP + H(+) = enolpyruvoyl-2-diphospho-5'-guanosine + diphosphate [RHEA:30519]
